# Butanoate metabolism - Pantoea phytostimulans
KEGG pathway pphi00650
Organism: Pantoea phytostimulans (Prokaryotes > Bacteria > Enterobacteria > Pantoea)
Projected from a reference pathway through KEGG orthologs, so not all of it need apply to this organism.
Only part of this genome's gene assignments is listed here.
Class: Metabolism > Carbohydrate metabolism

## Reactions
- Acetoacetate => Acetone. Acetoacetate <=> Acetone + CO2 (R01366, EC 4.1.1.4). Catalysed by acetoacetate decarboxylase: ACF2G4_22595.
- 4-Aminobutanoate <=> Succinate semialdehyde. 4-Aminobutanoate + 2-Oxoglutarate <=> Succinate semialdehyde + L-Glutamate (R01648, EC 2.6.1.19). Catalysed by 4-aminobutyrate aminotransferase / (S)-3-amino-2-methylpropionate transaminase / 5-aminovalerate transaminase: gabT (ACF2G4_07450).
- Succinate <=> Fumarate. Quinone + Succinate <=> Hydroquinone + Fumarate (R02164, EC 1.3.5.1). Catalysed by succinate dehydrogenase flavoprotein subunit: sdhA (ACF2G4_01610); succinate dehydrogenase iron-sulfur subunit: ACF2G4_01615; succinate dehydrogenase cytochrome b subunit: sdhC (ACF2G4_01600); succinate dehydrogenase membrane anchor subunit: sdhD (ACF2G4_01605).
- Pyruvate => Acetyl-CoA. Acetyl-CoA + Formate <=> CoA + Pyruvate (R00212, EC 2.3.1.54). Catalysed by formate C-acetyltransferase: pflB (ACF2G4_02485).
- Pyruvate => (S)-2-Acetolactate. (S)-2-Acetolactate + CO2 <=> 2 Pyruvate (R00226, EC 2.2.1.6). Catalysed by acetolactate synthase I/II/III large subunit: ilvG (ACF2G4_13690), ilvI (ACF2G4_17655); acetolactate synthase I/III small subunit: ilvN (ACF2G4_17660); acetolactate synthase II small subunit: ilvM (ACF2G4_13685).
- (R)-Acetoin <=> (R,R)-Butane-2,3-diol. (R,R)-Butane-2,3-diol + NAD+ <=> (R)-Acetoin + NADH + H+ (R02946, EC 1.1.1.4). Catalysed by meso-butanediol dehydrogenase / (S,S)-butanediol dehydrogenase / diacetyl reductase: ACF2G4_04010.
- Diacetyl => (R)-Acetoin. (R)-Acetoin + NAD+ <=> Diacetyl + NADH + H+ (R02855, EC 1.1.1.303). Catalysed by meso-butanediol dehydrogenase / (S,S)-butanediol dehydrogenase / diacetyl reductase: ACF2G4_04010.
- Diacetyl => (S)-Acetoin. Diacetyl + NADH + H+ <=> (S)-Acetoin + NAD+ (R09078, EC 1.1.1.304). Catalysed by meso-butanediol dehydrogenase / (S,S)-butanediol dehydrogenase / diacetyl reductase: ACF2G4_04010.
- (S)-Acetoin <=> (S,S)-Butane-2,3-diol. (S,S)-Butane-2,3-diol + NAD+ <=> (S)-Acetoin + NADH + H+ (R03707, EC 1.1.1.76). Catalysed by meso-butanediol dehydrogenase / (S,S)-butanediol dehydrogenase / diacetyl reductase: ACF2G4_04010.
- Butanal => Butanoyl-CoA. Butanal + CoA + NAD+ <=> Butanoyl-CoA + NADH + H+ (R01172, EC 1.2.1.10). Catalysed by acetaldehyde dehydrogenase / alcohol dehydrogenase: adhE (ACF2G4_06075).
- Crotonoyl-CoA <=> (S)-3-Hydroxybutanoyl-CoA. (S)-3-Hydroxybutanoyl-CoA <=> Crotonoyl-CoA + H2O (R03026, EC 4.2.1.17). Catalysed by 3-hydroxyacyl-CoA dehydrogenase / enoyl-CoA hydratase / 3-hydroxybutyryl-CoA epimerase: fadJ (ACF2G4_08785); 3-hydroxyacyl-CoA dehydrogenase / enoyl-CoA hydratase / 3-hydroxybutyryl-CoA epimerase / enoyl-CoA isomerase: fadB (ACF2G4_15500).
- (S)-3-Hydroxybutanoyl-CoA <=> Acetoacetyl-CoA. (S)-3-Hydroxybutanoyl-CoA + NAD+ <=> Acetoacetyl-CoA + NADH + H+ (R01975, EC 1.1.1.35). Catalysed by 3-hydroxyacyl-CoA dehydrogenase / enoyl-CoA hydratase / 3-hydroxybutyryl-CoA epimerase: fadJ; 3-hydroxyacyl-CoA dehydrogenase / enoyl-CoA hydratase / 3-hydroxybutyryl-CoA epimerase / enoyl-CoA isomerase: fadB.
- (S)-3-Hydroxybutanoyl-CoA <=> (R)-3-Hydroxybutanoyl-CoA (R03276, EC 5.1.2.3). Catalysed by 3-hydroxyacyl-CoA dehydrogenase / enoyl-CoA hydratase / 3-hydroxybutyryl-CoA epimerase: fadJ; 3-hydroxyacyl-CoA dehydrogenase / enoyl-CoA hydratase / 3-hydroxybutyryl-CoA epimerase / enoyl-CoA isomerase: fadB.
- meso-2,3-Butanediol <=> (R)-Acetoin. meso-2,3-Butanediol + NAD+ <=> (R)-Acetoin + NADH + H+ (R10505, EC 1.1.1.-). Catalysed by meso-butanediol dehydrogenase / (S,S)-butanediol dehydrogenase / diacetyl reductase: ACF2G4_04010.
